XMP biosynthesis via de novo pathway in Pneumocystis carinii B80

Class: Purine metabolism. Proteins placed by automatic annotation (unreviewed entries).

Sub-pathway: XMP from IMP
Step 1 of 1: IMP dehydrogenase (EC 1.1.1.205). Genes: T552_02772 (A0A0W4ZEI8)
  IMP + NAD(+) + H2O = XMP + NADH + H(+) [RHEA:11708]
